# Protein homeostasis > proteolysis > cysteine-type peptidase activities

Organism: Lotus japonicus
Source: MapMan bin assignment (MapMan store resource 543)

Protein homeostasis > proteolysis > cysteine-type peptidase activities > C1-class protease (Papain) (23):
lotjagi3g1v0489300 lotjagi3g1v0249300 lotjagi6g1v0324100 lotjagi3g1v0254300 lotjagi3g1v0489400 lotjagi4g1v0324600 lotjagi1g1v0423400 lotjagi4g1v0101100 lotjagi3g1v0248000 lotjagi5g1v0269900 lotjagi2g1v0358200_lc lotjagi6g1v0324000 lotjagi3g1v0512500 lotjagi1g1v0569300 lotjagi3g1v0512700 lotjagi5g1v0030300 lotjagi1g1v0424400 lotjagi5g1v0010700 lotjagi5g1v0329500 lotjagi3g1v0508700 lotjagi1g1v0357600 lotjagi1g1v0230500 lotjagi1g1v0753100

Protein homeostasis > proteolysis > cysteine-type peptidase activities > C2-class calcium-activated protease (Phytocalpain) (1):
- lotjagi4g1v0386800

Protein homeostasis > proteolysis > cysteine-type peptidase activities > C13-class asparaginyl endopeptidase (Legumain) (5):
lotjagi1g1v0365800, lotjagi4g1v0209700, lotjagi1g1v0616200, lotjagi1g1v0616600, lotjagi5g1v0040100

Protein homeostasis > proteolysis > cysteine-type peptidase activities > C15-class pyrrolidone-carboxylate peptidase (1):
- lotjagi5g1v0232800

Protein homeostasis > proteolysis > cysteine-type peptidase activities > C26-class gamma-glutamyl peptidase (3):
- lotjagi4g1v0040500
- lotjagi4g1v0291400
- lotjagi6g1v0348700

Protein homeostasis > proteolysis > cysteine-type peptidase activities > C50-class protease separase (AESP) (1):
lotjagi6g1v0357800

Protein homeostasis > proteolysis > cysteine-type peptidase activities > C97-class peptidase (PPPDE) (10):
lotjagi5g1v0055700 lotjagi3g1v0351300 lotjagi4g1v0267700 lotjagi2g1v0123600 lotjagi1g1v0379200 lotjagi1g1v0585900 lotjagi2g1v0081800 lotjagi5g1v0018100 lotjagi4g1v0199900 lotjagi2g1v0011200

Identifier: 19.4.1
Parent bin: Protein homeostasis > proteolysis
Child terms with annotated genes: Protein homeostasis > proteolysis > cysteine-type peptidase activities > C1-class protease (Papain) (23); Protein homeostasis > proteolysis > cysteine-type peptidase activities > C2-class calcium-activated protease (Phytocalpain) (1); Protein homeostasis > proteolysis > cysteine-type peptidase activities > C13-class asparaginyl endopeptidase (Legumain) (5); Protein homeostasis > proteolysis > cysteine-type peptidase activities > C15-class pyrrolidone-carboxylate peptidase (1); Protein homeostasis > proteolysis > cysteine-type peptidase activities > C26-class gamma-glutamyl peptidase (3); Protein homeostasis > proteolysis > cysteine-type peptidase activities > C50-class protease separase (AESP) (1); Protein homeostasis > proteolysis > cysteine-type peptidase activities > C97-class peptidase (PPPDE) (10)
